GMP biosynthesis in Phytophthora palmivora

Class: Purine metabolism. Proteins placed by automatic annotation (unreviewed entries).

Sub-pathway: GMP from XMP (L-Gln route)
Step 1 of 1: GMP synthase (glutamine-hydrolyzing) (EC 6.3.5.2). Genes: PHPALM_19894 (A0A2P4XG79)
  XMP + L-glutamine + ATP + H2O = GMP + L-glutamate + AMP + diphosphate + 2 H(+) [RHEA:11680]
